MapMan bin: Protein homeostasis > protein quality control > cytosolic  Hsp70 chaperone system > co-chaperone (Hsp40)
Species: Saccharum spontaneum
Database: MapMan bin assignment (PLAZA 5.0)
Identifier: 19.1.5.2
Parent bin: Protein homeostasis > protein quality control > cytosolic  Hsp70 chaperone system

Genes assigned to this bin (43):
Sspon.07G0002150-4D, Sspon.03G0025300-1A, Sspon.04G0021240-3D, Sspon.03G0025300-2C, Sspon.07G0002960-3D, Sspon.07G0014360-1A, Sspon.04G0021240-1A, Sspon.03G0008100-1A, Sspon.02G0011270-2P, Sspon.03G0025300-3D, Sspon.04G0006930-2B, Sspon.04G0026630-2D, Sspon.06G0007410-3C, Sspon.02G0011270-1P, Sspon.07G0002150-2B, Sspon.04G0006930-1A, Sspon.07G0002150-1T, Sspon.06G0019810-1B, Sspon.07G0002960-1A, Sspon.06G0007410-4D, Sspon.02G0011270-4D, Sspon.06G0007410-1A, Sspon.04G0025420-1B, Sspon.06G0010760-2P, Sspon.02G0011270-2B,
Sspon.07G0014360-3C, Sspon.06G0010760-1P, Sspon.06G0010760-2D, Sspon.05G0024150-1B, Sspon.02G0011270-3C, Sspon.07G0002960-2C, Sspon.07G0014360-2B, Sspon.07G0002150-3C, Sspon.02G0031080-1A, Sspon.05G0024150-2D, Sspon.07G0002150-1A, Sspon.06G0007410-2B, Sspon.04G0006930-3D, Sspon.06G0010760-1A, Sspon.01G0045640-1B, Sspon.04G0025420-2D, Sspon.02G0011270-1A, Sspon.01G0029830-2D
